A KEGG organism pathway
Organism: Thiomicrorhabdus immobilis (Prokaryotes > Bacteria > other Gammaproteobacteria > Thiomicrorhabdus)
The steps and any description are KEGG's general ones. This genome's genes are matched to them by orthology.

[Reaction sequence 1]
1. L-Aspartate => 4-Phospho-L-aspartate. ATP + L-Aspartate <=> ADP + 4-Phospho-L-aspartate (R00480, EC 2.7.2.4). Catalysed by aspartate kinase: THMIRHAM_02750, lysC (THMIRHAM_07080).
2. 4-Phospho-L-aspartate => L-Aspartate 4-semialdehyde. L-Aspartate 4-semialdehyde + Orthophosphate + NADP+ <=> 4-Phospho-L-aspartate + NADPH + H+ (R02291, EC 1.2.1.11). Catalysed by aspartate-semialdehyde dehydrogenase: asd (THMIRHAM_15190).
3. L-Aspartate 4-semialdehyde <=> L-Homoserine. L-Homoserine + NAD+ <=> L-Aspartate 4-semialdehyde + NADH + H+ (R01773, EC 1.1.1.3). Catalysed by homoserine dehydrogenase: hom (THMIRHAM_11920). Alternatively: L-Homoserine + NADP+ <=> L-Aspartate 4-semialdehyde + NADPH + H+ (R01775, EC 1.1.1.3). Catalysed by homoserine dehydrogenase: hom.
4. L-Homoserine => O-Phospho-L-homoserine. ATP + L-Homoserine <=> ADP + O-Phospho-L-homoserine (R01771, EC 2.7.1.39). Catalysed by homoserine kinase type II: thrB (THMIRHAM_00170).
5. O-Phospho-L-homoserine => L-Threonine. O-Phospho-L-homoserine + H2O <=> L-Threonine + Orthophosphate (R01466, EC 4.2.3.1). Catalysed by threonine synthase: thrC (THMIRHAM_11900).

[Reaction sequence 2]
1. L-Aspartate => 4-Phospho-L-aspartate. Reaction R00480 (THMIRHAM_02750, lysC), as in step 1 of reaction sequence 1.
2. 4-Phospho-L-aspartate => L-Aspartate 4-semialdehyde. Reaction R02291 (asd), as in step 2 of reaction sequence 1.
3. L-Aspartate 4-semialdehyde => L-2,4-Diaminobutanoate. L-Glutamate + L-Aspartate 4-semialdehyde <=> 2-Oxoglutarate + L-2,4-Diaminobutanoate (R06977, EC 2.6.1.76). Catalysed by diaminobutyrate-2-oxoglutarate transaminase: ectB (THMIRHAM_02730).
4. L-2,4-Diaminobutanoate => N(gamma)-Acetyldiaminobutyrate. L-2,4-Diaminobutanoate + Acetyl-CoA <=> N(gamma)-Acetyldiaminobutyrate + CoA (R06978, EC 2.3.1.178). Catalysed by L-2,4-diaminobutyric acid acetyltransferase: ectA (THMIRHAM_02720).
5. N(gamma)-Acetyldiaminobutyrate => Ectoine. N(gamma)-Acetyldiaminobutyrate <=> H2O + Ectoine (R06979, EC 4.2.1.108). Catalysed by L-ectoine synthase: ectC (THMIRHAM_02740).

[Reaction sequence 3]
1. Glycine + Lipoylprotein <=> [Protein]-S8-aminomethyldihydrolipoyllysine + CO2 (R03425, EC 1.4.4.2). Catalysed by glycine cleavage system P protein (glycine dehydrogenase): gcvP (THMIRHAM_08160).
2. [Protein]-S8-aminomethyldihydrolipoyllysine + Tetrahydrofolate <=> Dihydrolipoylprotein + 5,10-Methylenetetrahydrofolate + Ammonia (R04125, EC 2.1.2.10). Catalysed by glycine cleavage system T protein (aminomethyltransferase): gcvT2 (THMIRHAM_08140).
3. Dihydrolipoylprotein => Lipoylprotein. Dihydrolipoylprotein + NAD+ <=> Lipoylprotein + NADH + H+ (R03815, EC 1.8.1.4). Catalysed by dihydrolipoyl dehydrogenase: THMIRHAM_07290, lpdA (THMIRHAM_13150).
4. From the substrate of step 2: Glycine + Tetrahydrofolate => Ammonia + 5,10-Methylenetetrahydrofolate. Glycine + Tetrahydrofolate + NAD+ <=> 5,10-Methylenetetrahydrofolate + Ammonia + CO2 + NADH + H+ (R01221, EC 1.4.1.27). Catalysed by glycine cleavage system P protein (glycine dehydrogenase): gcvP; dihydrolipoyl dehydrogenase: THMIRHAM_07290, lpdA; glycine cleavage system T protein (aminomethyltransferase): gcvT2; glycine cleavage system H protein: gcvH_1 (THMIRHAM_08150), gcvH_2 (THMIRHAM_19220).

[Reaction sequence 4 (genes listed for only part of it)]
1. 3-Phospho-D-glycerate <=> 3-Phosphonooxypyruvate. Reaction R01513. No gene is listed for this step.
2. 3-Phosphonooxypyruvate <=> O-Phospho-L-serine. O-Phospho-L-serine + 2-Oxoglutarate <=> 3-Phosphonooxypyruvate + L-Glutamate (R04173, EC 2.6.1.52). Catalysed by phosphoserine aminotransferase: serC (THMIRHAM_11310).
3. O-Phospho-L-serine => L-Serine. O-Phospho-L-serine + H2O <=> L-Serine + Orthophosphate (R00582, EC 3.1.3.3). Catalysed by phosphoserine phosphatase: serB (THMIRHAM_06770).

[Further reactions]
- Glycine <=> L-Serine. 5,10-Methylenetetrahydrofolate + Glycine + H2O <=> Tetrahydrofolate + L-Serine (R00945, EC 2.1.2.1). Catalysed by glycine hydroxymethyltransferase: glyA1 (THMIRHAM_14060).
- L-Serine => Pyruvate. L-Serine <=> Pyruvate + Ammonia (R00220, EC 4.3.1.17, 4.3.1.19). Catalysed by L-serine dehydratase: sdaA (THMIRHAM_19680); threonine dehydratase: ilvA1 (THMIRHAM_14640).
- Glycine <=> Glyoxylate. Glycine + 2-Oxoglutarate <=> Glyoxylate + L-Glutamate (R00372, EC 2.6.1.44). Catalysed by alanine-glyoxylate transaminase / serine-glyoxylate transaminase / serine-pyruvate transaminase: agxT (THMIRHAM_00720).
- L-Allothreonine => L-2-Amino-3-oxobutanoic acid. L-Allothreonine + NADP+ <=> L-2-Amino-3-oxobutanoic acid + NADPH + H+ (R10851, EC 1.1.1.381). Catalysed by 3-hydroxy acid dehydrogenase / malonic semialdehyde reductase: THMIRHAM_14380.
- L-Threonine => 2-Oxobutanoate. L-Threonine <=> 2-Oxobutanoate + Ammonia (R00996, EC 4.3.1.19). Catalysed by threonine dehydratase: ilvA1.
- L-Serine <=> Hydroxypyruvate. L-Serine + Pyruvate <=> Hydroxypyruvate + L-Alanine (R00585, EC 2.6.1.51). Catalysed by alanine-glyoxylate transaminase / serine-glyoxylate transaminase / serine-pyruvate transaminase: agxT.
- L-Serine <=> Glycine. L-Serine + Glyoxylate <=> Hydroxypyruvate + Glycine (R00588, EC 2.6.1.45). Catalysed by alanine-glyoxylate transaminase / serine-glyoxylate transaminase / serine-pyruvate transaminase: agxT.
- L-Serine => Phosphatidylserine. CDP-diacylglycerol + L-Serine <=> CMP + Phosphatidylserine (R01800, EC 2.7.8.8). Catalysed by CDP-diacylglycerol---serine O-phosphatidyltransferase: pssA (THMIRHAM_16080).
- L-Serine => L-Tryptophan. L-Serine + Indoleglycerol phosphate <=> L-Tryptophan + D-Glyceraldehyde 3-phosphate + H2O (R02722, EC 4.2.1.20). Catalysed by tryptophan synthase alpha chain: trpA (THMIRHAM_15150); tryptophan synthase beta chain: trpB_1 (THMIRHAM_06710), trpB_2 (THMIRHAM_15160).
- D-Glycerate => 2-Phospho-D-glycerate. D-Glycerate + ATP <=> 2-Phospho-D-glycerate + ADP (R08572, EC 2.7.1.165). Catalysed by glycerate 2-kinase: glxK (THMIRHAM_02690).
- 2-Phospho-D-glycerate <=> 3-Phospho-D-glycerate (R01518, EC 5.4.2.12). Catalysed by 2,3-bisphosphoglycerate-independent phosphoglycerate mutase: gpmI (THMIRHAM_20170).

The pathway described above: Glycine, serine and threonine metabolism - Thiomicrorhabdus immobilis
KEGG pathway tib00260
Class: Metabolism > Amino acid metabolism

[Modules complete in this genome]
- Ectoine biosynthesis, aspartate => ectoine (M00033)
- Threonine biosynthesis, aspartate => homoserine => threonine (M00018)
- Glycine cleavage system (M00621)
